# RNA processing > ribonuclease activities

Organism: Salvia bowleyana
Source: MapMan bin assignment (PLAZA 5.0)

RNA processing > ribonuclease activities > endoribonuclease (RNase Z) (4):
SalBow2G0145 SalBow2G1006 SalBow5G0566 SalBow6G4218

RNA processing > ribonuclease activities > protein-only ribonuclease (RNase P) (4):
SalBow6G1164, SalBow1G6097, SalBow6G2469, SalBow7G2678

RNA processing > ribonuclease activities > RNA-dependent RNase P complex (10):
- SalBow3G2410
- SalBow3G1239
- SalBow1G0003
- SalBow6G2271
- SalBow3G2669
- SalBow3G3945
- SalBow7G4152
- SalBow1G8718
- SalBow3G2832
- SalBow5G4120

Identifier: 16.6
Parent bin: RNA processing
Child terms with annotated genes: RNA processing > ribonuclease activities > endoribonuclease (RNase Z) (4); RNA processing > ribonuclease activities > protein-only ribonuclease (RNase P) (4); RNA processing > ribonuclease activities > RNA-dependent RNase P complex (10)
